Glutathione metabolism in Tahibacter aquaticus

Class: Sulfur metabolism. Proteins placed by automatic annotation (unreviewed entries).

Member: gamma-glutamyltransferase (EC 2.3.2.2); glutathione gamma-glutamate hydrolase (EC 3.4.19.13). Genes: DFR29_113155 (A0A4R6YRH6)
  an N-terminal (5-L-glutamyl)-[peptide] + an alpha-amino acid = 5-L-glutamyl amino acid + an N-terminal L-alpha-aminoacyl-[peptide] [RHEA:23904]
  an S-substituted glutathione + H2O = an S-substituted L-cysteinylglycine + L-glutamate [RHEA:59468]
  glutathione + H2O = L-cysteinylglycine + L-glutamate [RHEA:28807]
Member: glutathione gamma-glutamate hydrolase (EC 3.4.19.13); gamma-glutamyltransferase (EC 2.3.2.2). Genes: DFR29_10297 (A0A4R6Z6N9)
  an S-substituted glutathione + H2O = an S-substituted L-cysteinylglycine + L-glutamate [RHEA:59468]
  an N-terminal (5-L-glutamyl)-[peptide] + an alpha-amino acid = 5-L-glutamyl amino acid + an N-terminal L-alpha-aminoacyl-[peptide] [RHEA:23904]
  glutathione + H2O = L-cysteinylglycine + L-glutamate [RHEA:28807]
